Cofactor and Prosthetic Group Biosynthesis in Halothece sp. PCC 7418
Subsystem of KBase model GCF_000317635.1, a genome-scale metabolic model of Halothece sp. PCC 7418. It holds 6 reactions and 9 genes.
The model file names no subsystems; reactions are grouped by the subsystem or pathway that their identifiers have in BiGG, VMH, KEGG or MetaCyc, so a group may be only a fragment of its pathway.

1. Biotin synthase (rxn08180_c0), EC 2.8.1.6
   S-Adenosyl-L-methionine + S + Dethiobiotin → L-Methionine + H+ + BIOT + 5'-Deoxyadenosine  (cytosol)
   Genes: PCC7418_RS16420

2. 2C-methyl-D-erythritol 2,4 cyclodiphosphate dehydratase (rxn05293_c0)
   NADH + H+ + 2-C-methyl-D-erythritol2-4-cyclodiphosphate → H2O + NAD + 1-Hydroxy-2-methyl-2-butenyl 4-diphosphate  (cytosol)
   Genes: PCC7418_RS09870

3. thiazole phosphate synthesis (rxn09310_c0)
   ATP + L-Tyrosine + L-Cysteine + 1-deoxy-D-xylulose5-phosphate → H2O + CO2 + PPi + AMP + L-Alanine + 2 H+ + 4-Methyl-5--2-phosphoethyl-thiazole + 4-Hydroxy-benzylalcohol  (cytosol)
   Genes: PCC7418_RS02730 and PCC7418_RS13015 and PCC7418_RS04990 and PCC7418_RS16700 and PCC7418_RS12270 and PCC7418_RS10640

4. Cobalt-precorrin-2 C(20)-methyltransferase (rxn04046_c0), EC 2.1.1.151
   S-Adenosyl-L-methionine + 2 H+ + Cobalt-precorrin 2 ⇌ S-Adenosyl-homocysteine + Cobalt-precorrin 3  (cytosol)
   Genes: PCC7418_RS04725

5. 4-amino-2-methyl-5-phosphomethylpyrimidine synthetase (rxn08131_c0)
   H2O + NAD + AIR → NADH + 2 Formate + 4 H+ + 4-Amino-5-phosphomethyl-2-methylpyrimidine  (cytosol)

6. S-adenosylmethione:2-demethylmenaquinone methyltransferase (rxn10094_c0)
   S-Adenosyl-L-methionine + 2-Demethylmenaquinone 8 → S-Adenosyl-homocysteine + H+ + Menaquinone 8  (cytosol)

Genes: PCC7418_RS16420, PCC7418_RS09870, PCC7418_RS02730, PCC7418_RS13015, PCC7418_RS04990, PCC7418_RS16700, PCC7418_RS12270, PCC7418_RS10640, PCC7418_RS04725